CMP phosphorylation

Organism: Miscanthus sinensis
Source: MsinensisCyc enzyme list, placed on PMN pathways by enzyme name (computationally predicted pathway/genome database)

Reaction steps:
1. ATP + CMP <=> ADP + CDP (EC 2.7.4.14, 2.7.4.25; RXN-11832)
   enzyme: CMP kinase, encoded by Misin07G215300, Misin12G004300, Misin07G511300, Misin08G290400, Misin13G195700, Misin18G001100, Misin18G002200, Misin11G004500
2. ATP + CDP => ADP + CTP (EC 2.7.4.6; CDPKIN-RXN)
   no enzyme is linked to this step in the database

Genes (8): Misin07G215300, Misin12G004300, Misin07G511300, Misin08G290400, Misin13G195700, Misin18G001100, Misin18G002200, Misin11G004500

Identifier: PWY-7205
Pathway class: Pyrimidine Nucleotide Salvage
Part of: superpathway of pyrimidine ribonucleosides salvage
Linked pathways: CMP -> pyrimidine ribonucleosides salvage I
Evidence in the reference record: experimental
